CDP-diacylglycerol biosynthesis in Corynebacterium auriscanis

Class: Phospholipid metabolism. Proteins placed by automatic annotation (unreviewed entries).

Sub-pathway: CDP-diacylglycerol from sn-glycerol 3-phosphate
Step 3 of 3: phosphatidate cytidylyltransferase (EC 2.7.7.41). Genes: MA47_00450 (A0A0A2DJM3)
  a 1,2-diacyl-sn-glycero-3-phosphate + CTP + H(+) = a CDP-1,2-diacyl-sn-glycerol + diphosphate [RHEA:16229]
